MapMan bin: Vesicle trafficking > SNARE target membrane recognition and fusion complexes > Qb-type SNARE components > VTI group protein
Species: Ostreococcus lucimarinus
Database: MapMan bin assignment (Mercator4 X4, Ensembl Plants 39)
Identifier: 22.8.2.1
Parent bin: Vesicle trafficking > SNARE target membrane recognition and fusion complexes > Qb-type SNARE components

Genes assigned to this bin (2):
- OSTLU_31153 (hypothetical protein)
- OSTLU_14095 (predicted protein)
